# Traes_4DL_AE5093871 targets (part 3 of 10)

Organism: Triticum aestivum
Source: PlantRegMap

Genes with the motif in their promoter, continued:
Traes_4AL_954AE4933, Traes_5AL_8C9E6EDAB, Traes_6BL_466BC45E9, Traes_5AL_2F73526A2, Traes_7DL_97DA08203, Traes_4DS_2092D79E9, Traes_4BL_52C0273FD, Traes_6AL_174253A75, Traes_3DS_6B271B570, Traes_7DS_36B6FFC36, TRAES3BF025700080CFD_g, Traes_4BL_3DF1D5B2D, Traes_2BL_5DC21F3CD, Traes_5BS_82133897D, Traes_3B_2B47B5232, Traes_5BS_060785740, Traes_7AL_F507A9C43, Traes_4AS_7220D33B3, Traes_2AL_8B63EB76C, Traes_2DL_3A61FACE7, Traes_3DL_B883AF34C, EPlTAEG00000006726, Traes_2AL_3341560A9, Traes_3DL_65A89094D, Traes_4AL_EE8BC5420,
Traes_4BS_9285C0809, Traes_4DS_605378143, Traes_4BL_8BD1B62C8, Traes_6AL_616161AAB, Traes_7DS_24C563960, Traes_1BL_C92553492, Traes_6DS_573CAD5E0, EPlTAEG00000002858, Traes_3AL_35CA14632, TRAES3BF080300010CFD_g, Traes_5DL_1B98A68E5, Traes_2BL_C594B831F, Traes_5DL_4D8D5ACA5, Traes_6DL_DBC111365, Traes_4DS_2A5B4C4C4, Traes_2BS_5ED43526C, Traes_5DL_39A15FAEC, Traes_1DS_6DFE37F47, Traes_4DL_EEB8BBB6B, Traes_5DS_940304198, Traes_2BL_AD915D89A, Traes_6DL_9AA5F2917, Traes_1DS_D29705572, Traes_2AS_4DB91892A, Traes_4AL_45EFB118E,
Traes_7DL_217C3CE9E, Traes_1DL_408212577, Traes_4DL_40CD55641, Traes_6AL_763EE2AED, Traes_7DS_2A86DD9C8, Traes_1AL_6EB4D5217, Traes_6AL_AC7FC445B, Traes_6AS_C4E6D746E, Traes_1AL_8469289D7, Traes_4DS_F05A05733, TRAES3BF000600040CFD_g, Traes_4BL_39D269E13, Traes_7AL_FB86BD67D, EPlTAEG00000000371, Traes_5DS_ABA1DEC47, Traes_4AL_7541D0C33, Traes_2BS_8ECBAA413, Traes_5DL_FA626A188, Traes_7BL_3DF01ED9A, Traes_4AL_F01109F78, Traes_2BS_FCAF45B4F, Traes_1BS_5D32B8DC5, Traes_5AL_8D404614F, EPlTAEG00000004652, Traes_6BL_A169A3ECB,
TRAES3BF007300140CFD_TG, Traes_2DL_F780C9B4F, Traes_7DS_F5B0CE6B8, Traes_4DL_1F9D2B0F2, Traes_1BL_D3B784B5F, Traes_2AL_39DB0C686, Traes_1DS_C2EFEFBB9, TRAES3BF026500160CFD_g, Traes_7BL_04753421E, Traes_6DL_A2F962052, Traes_7DS_3E8479C28, Traes_5BS_9F043AE17, Traes_2BL_2DABBD16C, Traes_1AL_47171B309, Traes_1BS_4E905855D, Traes_5BL_0BE445E96, Traes_3DL_9DF24F321, Traes_6BS_9ADFB4327, TRAES3BF133900020CFD_g, Traes_2DL_CA10E09CD, Traes_2AS_C4568AE60, EPlTAEG00000005780, Traes_4AS_D2A85E4CA, Traes_1DS_D488A8ABF, Traes_5BL_1A6FFA35C,
Traes_1DL_89D1676FC, Traes_5DS_9FCA7C612, Traes_3AL_5A5F12740, Traes_2BL_D33683EE9, Traes_6BS_0FC4EAD0A, Traes_6AL_1A07854E2, Traes_3DL_AAEF31BEC, Traes_5DS_8E2AF4F8B, TRAES3BF060600140CFD_g, EPlTAEG00000008214, Traes_6AS_98F14BDD1, Traes_3AS_B8FF9781D, TRAES3BF065100020CFD_g, Traes_6DS_D6BCCC426, Traes_2AL_63673D843, Traes_5BL_696231E79, Traes_5DL_C5FF54754, TRAES3BF061500200CFD_g, Traes_7AS_D90A9DFAD, Traes_5BS_7DDBE5B89, TRAES3BF060400140CFD_g, Traes_7DS_6DCCD45B2, Traes_1DL_8902C5092, Traes_1BL_952658F15, TRAES3BF105700010CFD_g,
Traes_2BS_349AD37A3, Traes_7AS_07948E1ED, Traes_6DL_33CEA818C, Traes_4BS_21FAEDA1D1, Traes_4DL_003D33B3C, Traes_4DS_F5534777D, Traes_7AS_0CD3B69E7, Traes_5BS_B53437BEA, Traes_7BL_DAA2D9C36, Traes_4BS_2159A428F, Traes_7AS_7825A6BBB, Traes_7AL_B3119AFE5, Traes_4BS_539D761DB1, Traes_5AS_78CA97493, EPlTAEG00000003520, Traes_1AL_0A7711D82, Traes_1BL_DF4CDFBD3, Traes_6DS_D88092670, Traes_2BS_D7601610D, Traes_5BL_38366E8F3, Traes_7DL_6EA109B8C, Traes_2AS_239CDF865, Traes_4BL_89CD8DB7D, Traes_1AS_0626B3352, Traes_6BL_86A5FC922,
Traes_2BL_0C315AEB5, Traes_4DL_B02F1227D, EPlTAEG00000008519, Traes_1BL_64564A6D8, Traes_2DS_4A1FB0EF2, Traes_3DL_4AB8FE595, Traes_2AL_E877B936C, Traes_5DL_D75A4AB54, Traes_2DL_DF7CC3B90, EPlTAEG00000000616, Traes_5BS_261B58A2E, Traes_3B_419D2C330, Traes_5AL_F8DEBE8E7, TRAES3BF089500150CFD_g, Traes_5BL_127F05F26, Traes_5DL_D2BCE32A9, Traes_6AL_0B5BEF3C6, Traes_2BS_F47964983, Traes_7BL_1B45C352B, Traes_3AS_FF831326D, Traes_2DS_4299C702E, Traes_7AL_DD8BF58F7, TRAES3BF018200050CFD_g, TRAES3BF091400330CFD_g, Traes_3DL_A5FC382DE,
Traes_4AL_3BFB4872A, Traes_6AS_06B298DCD, Traes_1BS_F0C217B20, Traes_5AL_95BCDFC0F, Traes_5AL_3EA8F4363, Traes_4BS_0B76BC2BB, Traes_7DS_B4756536E, Traes_2AL_563E4E901, Traes_2AS_DAA2D9C36, Traes_6DL_D9A94A0F1, Traes_4BS_D497C4CC9, Traes_6BS_7C28F07CE, Traes_2BS_1FC49D5E5, Traes_7DS_F257C0A3A, Traes_1BL_206DD5100, Traes_2AS_C205A90BA, Traes_1AS_0891158A7, Traes_2BL_6FB991299, Traes_4AS_9421592BC, EPlTAEG00000007820, Traes_2DS_9A056D5B9, Traes_4AL_B252CB2F2, Traes_7AL_29FDD0019, Traes_4BL_7911992DE, Traes_7DS_3DD468DEC,
Traes_1AS_EEB8BBB6B, Traes_5DL_F5F8899DE, Traes_2BS_BA1828698, Traes_6DL_3E0EBD8FB, TRAES3BF076900020CFD_g, Traes_1AL_EDC247DD8, Traes_2DL_3F872E536, Traes_7DS_3673F1C73, Traes_1BL_2E28AF78A, Traes_4BS_6BF4D4096, Traes_6AS_E5254BC5B, Traes_3AL_B5612F708, Traes_4DS_849C911C9, Traes_2AL_CEBFD1294, Traes_5BL_090A62310, Traes_7AS_C6174EDE0, Traes_4DL_E98212880, Traes_1BL_33A3CED20, TRAES3BF033000050CFD_g, Traes_4DL_74C40D670, Traes_3AL_B5E257B80, Traes_7DL_70490C1C2, EPlTAEG00000009177, Traes_2AL_6E7ADF728, EPlTAEG00000008896,
Traes_5BL_57ABE6426, Traes_7AS_55DBE8588, Traes_1BL_A91BF4253, Traes_2BL_F95883F5B, Traes_6BL_B5F9019C7, Traes_4DL_A9F1EF3C8, Traes_1DL_68654992D, Traes_5BL_B72FB70EA, Traes_6AL_AD9156F16, Traes_3AL_EB6EB538B, TRAES3BF036000040CFD_g, TRAES3BF093600180CFD_g, Traes_2AL_666CD05C0, Traes_6AS_71AD4C948, Traes_4DL_350C0974E, TRAES3BF035300130CFD_g, Traes_6AL_9026A429E, Traes_5AL_FF3A75843, Traes_2BL_4BCDE1D48, Traes_2AL_73B59F192, Traes_4AL_FD22E668D, Traes_1BL_F7B084A51, EPlTAEG00000000383, Traes_5BL_F8C4A0ABA, Traes_5BL_375725FCB,
Traes_2DS_A7B538273, Traes_7DL_2FF9DD632, Traes_1AL_B232BFA65, Traes_2BS_DAF63D40E, Traes_2BL_631B52818, Traes_4BS_BBEF528AD, Traes_1BS_EE02563ED, Traes_2BL_330B3E26C, Traes_2AL_9D1520CB8, Traes_6BL_3BE1DE165, Traes_4BL_1BE7F5B91, TRAES3BF071200060CFD_g, Traes_1DL_808AF52AC, Traes_6AL_278C3E88C, Traes_6BL_AEC9A661A, Traes_2DL_9A61A9F8A, Traes_7DL_973A33763, Traes_5DL_969124A1E, Traes_5DL_13706ACAF, Traes_2BS_31BB97552, Traes_2AS_F25A0DEB7, Traes_5DL_9E1A2158A, Traes_1DL_956CCDEC9, Traes_2BL_7F44259A3, Traes_6DL_B97A56257,
Traes_4BS_633B95A5C, Traes_5DL_E9EF32D93, TRAES3BF023100030CFD_g, Traes_1AS_33CA6056F, TRAES3BF082800200CFD_g, Traes_4BS_5D04C29FF, Traes_2DS_7704B7B03, Traes_6AS_5A93557EF, TRAES3BF156000080CFD_g, Traes_5DL_AD12E6BC4, Traes_6BL_D672CC6CE, Traes_1AL_34A811C52, Traes_1AL_53F3380AF, Traes_5AL_8300E4066, Traes_4DS_A091B052F, EPlTAEG00000008856, Traes_2BL_49DCE5614, Traes_6DL_D365660F9, Traes_1AL_C921492AA, Traes_1AS_CF082160B, Traes_4AS_757B59E3D, Traes_2BL_4747EFE3F, Traes_2BS_E89B83A0B, Traes_1AL_26A708185, Traes_5BL_03B778722,
Traes_5DL_F5063699D, Traes_4DS_0EAC519C1, Traes_5AS_68FB50ED1, Traes_7DL_98245621B, Traes_6AS_DD0E6D371, TRAES3BF071500010CFD_g, Traes_5DL_27372150C, Traes_5BS_023AB8CF3, Traes_4BS_8717122ED, Traes_6AL_BA4636569, Traes_4AL_9FA155B6B, Traes_6DS_DFD77F306, Traes_6AS_83744C5F4, Traes_6DL_F9846B8D1, Traes_4AL_2F1590BC5, TRAES3BF094400120CFD_g, Traes_6DL_B674F0C0A, Traes_2AL_20B7841CE, Traes_1DL_7868C5B58, Traes_7AS_D0075B3DA, Traes_4BL_9886073D5, Traes_2AL_E02047986, Traes_2BL_F4302657F, TRAES3BF267200020CFD_g, Traes_6DL_F3C21B634,
EPlTAEG00000003744, EPlTAEG00000008263, Traes_3AL_C2CA3D2E8, EPlTAEG00000002887, Traes_4DS_7A5D17C55, TRAES3BF071100050CFD_g, Traes_2BS_59D534318, Traes_4DL_1D631D399, Traes_1DL_D25CDC57D, TRAES3BF049200010CFD_g, Traes_5BL_44BE86304, Traes_1BL_8F261F085, EPlTAEG00000005712, Traes_4BS_3A97309DD, Traes_5BL_7B45B85A1, Traes_1AL_5D3EECC71, TRAES3BF002600120CFD_g, Traes_5DL_53DFA028D, Traes_5BL_E491AA5F3, Traes_7AL_4BCF848F9, Traes_4BL_0039E7E62, Traes_6AS_6618A2CE8, Traes_7BS_A9B8E9146, Traes_5BL_68E4E88D4, EPlTAEG00000002293,
Traes_2AL_2F70A0C8F, Traes_5BL_59FFB7D87, Traes_2DL_4ECC7B8B2, Traes_2BL_8F37B9962, Traes_5BL_BB817148A, Traes_1AS_B92B608A8, Traes_1DS_F800D5F6C, Traes_1BS_124CD1527, Traes_2BL_765C03F01, Traes_2BS_4AFB3E8EB, TRAES3BF029700050CFD_g, Traes_2BS_457A03DD9, Traes_1DL_9BDCA1458, Traes_1BL_118B6763E, Traes_2DS_573D41BEB, Traes_5DL_920042F5F, Traes_7AL_04C7DF2DE, TRAES3BF025000010CFD_TG, Traes_2AL_606B35A92, Traes_2AS_F6DA17895, Traes_6AL_7DF57A1F6, Traes_6DS_F95C12EBB, TRAES3BF073300030CFD_g, Traes_5BL_3AEFB28A5, Traes_7BL_DDF2C3B92,
Traes_5DL_939F0D4E2, Traes_5BL_99126318A, Traes_5BL_FF90CD0EF, TRAES3BF014100060CFD_g, Traes_1DS_03FFE1C79, TRAES3BF067800260CFD_g, EPlTAEG00000008573, Traes_4DL_B4CBFD6B4, TRAES3BF002600020CFD_g, Traes_2AS_4133C82FB, Traes_7AL_7C3AF19DC, Traes_6BS_5E99BAA36, Traes_5DL_4A58373C1, Traes_7DS_48925052E, Traes_5DS_54CB02A79, Traes_7AL_93E7357A9, Traes_1AL_F86A7485C, Traes_2DS_68322846A, TRAES3BF118100050CFD_g, Traes_5DL_B6471A16A, EPlTAEG00000003075, Traes_2BS_C75C539FD, Traes_6BL_8AAA3EBB3, Traes_1BL_9ABA43727, Traes_5DL_F91BF4EDC,
Traes_6DS_DEF2E0AA7, Traes_4BL_BE159F234, Traes_5DL_21F7C6BF7, Traes_6AS_923779671, Traes_4BS_821DF1975, Traes_4AL_949964316, Traes_1DS_4390275D4, TRAES3BF007300180CFD_TG, Traes_4BS_06DC8C269, Traes_4AS_47330F290, Traes_4AL_1F1734AFF, Traes_1DS_094F47A091, Traes_4AL_F6A292ACF, Traes_7AL_42231E70D, Traes_1AS_A3C412B41, Traes_5AL_278B5C166, Traes_2DS_0C352396C, Traes_4AL_77C11407B, Traes_6BL_953171851, Traes_5BS_A0C14702C, Traes_3AL_6ACA8B4C9, Traes_4DL_E1D3D3195, TRAES3BF075100010CFD_g, Traes_7DL_CC24359CE, Traes_6BS_164489154,
Traes_6DL_AAE181FC9, Traes_2BL_1D5114C19, EPlTAEG00000002802, Traes_6DL_BC5CF98D1, Traes_6DS_AA14DE460, Traes_1AL_D36224AD9, Traes_4AL_91C75CD5F, Traes_5BL_A145F5B1F, Traes_1BL_2EDC5C26F, Traes_6AL_5961F532B, EPlTAEG00000004786, Traes_2BS_26B28D804, TRAES3BF110000020CFD_g, Traes_5BL_FCE1B7E4C, Traes_7AS_81A2227B3, Traes_5DL_BC8FD94D5, EPlTAEG00000010066, Traes_2AS_DF84A8FC7, Traes_3B_65A89094D2, Traes_2AL_A7EA252CA, Traes_6BS_F0D0B2F85, TRAES3BF076700010CFD_g, TRAES3BF030400140CFD_g, Traes_4AS_ED397786C, Traes_1BL_D3435B186,
Traes_2AL_FCACEE2AC, Traes_5BL_2C05FF6B8, Traes_4DL_C6EC16328, Traes_4BL_94A4E52E6, EPlTAEG00000004362, Traes_4DL_8DBE42AE9, Traes_6BS_714439F7F, Traes_1AL_51B1D5DBC, TRAES3BF046300090CFD_g, Traes_6AL_4ACB2738B, Traes_6DS_7FDD8343D, Traes_2DS_7E4AADF01, Traes_4BL_E8D63587E, Traes_1BS_630C755A0, Traes_3DL_794B10D16, Traes_1AL_B77576B84, Traes_2BL_356EFF2B9, Traes_2BS_13A816248, Traes_2AS_105571F9F, EPlTAEG00000007165, Traes_1DL_6CB1D8409, Traes_5DL_36CD3229A, Traes_6BL_6E0D337F4, TRAES3BF016200110CFD_g, Traes_2AL_C37A263D9,
Traes_2BS_3402B7E0F, Traes_7DL_4F6AF3237, Traes_7BL_6179443CC, Traes_1DL_1A7236B5B, Traes_2BS_4028323CA2, Traes_7AL_18F7A4930, Traes_4BS_D051B4D0F, TRAES3BF034700070CFD_g, Traes_4BS_57F165BB1, Traes_6DL_2EC6B5AB9, Traes_5DL_915A1730F1, EPlTAEG00000007833, Traes_6DS_E495A59D3, Traes_1BL_A2B322C83, Traes_2AL_C3410B709, Traes_7AL_A647529F4, Traes_5BS_1A4DBC727, EPlTAEG00000000058, TRAES3BF044000130CFD_g, TRAES3BF033900020CFD_g, Traes_4DL_37654F435, Traes_2BL_313E25E8A, Traes_5BS_F8AE57137, Traes_5AL_8A84844D9, Traes_4AS_9D44477DD,
EPlTAEG00000006408, Traes_7AL_C8548A225, Traes_6DL_36006E6FD, Traes_4BS_4B1025766, Traes_3AL_D3A1F0D64, TRAES3BF077200060CFD_g, Traes_5AS_36EFDFC5C, Traes_1AL_57C78003A, Traes_5DL_E209B0EDE, Traes_4DS_F7564F169, Traes_2BL_1AA6EDD1F, Traes_6BL_5A21AE5C4, Traes_2DL_5D9F57D2F, Traes_6AS_DF6C22BF3, Traes_2AL_3E18AC3761, Traes_5BS_E635B0A281, Traes_6AS_7C0E7D3D7, Traes_1DS_D1A22D07B, Traes_4AL_9EF17CC5C, Traes_1AL_E6A6C4E8F, Traes_1DL_6ABB14DBB, Traes_2AL_722EEDAC2, Traes_1DS_DEA870752, Traes_3B_77C6EE076, Traes_5BS_0BE445E96,
Traes_6DL_A9DD8EEDB, Traes_5AL_B9261211C, TRAES3BF034800020CFD_g, Traes_4BS_83BDFC91D, Traes_6DS_F10588D28, Traes_4AL_1947BCB81, Traes_4BS_31D2C245A, Traes_3B_FC09F8277, Traes_4BS_054F58F6C, EPlTAEG00000003439, Traes_5DL_8E691AA03, Traes_1DS_C1C8C0BF9, Traes_1DS_FEFAE4EB7, Traes_7DS_1A819E48F, Traes_3AS_377271D65, Traes_7BS_6EBE7C904, Traes_6AS_488661D45, Traes_7BS_89CB673E1, TRAES3BF116200180CFD_g, Traes_5BS_F56E72D93, Traes_5AL_D55D3F59D, Traes_1BL_42346E5C8, Traes_3B_7F4348FC3, Traes_6AS_36EAEADDD, Traes_4AL_057F5D2E9,
Traes_4AL_AF8EE60DD, TRAES3BF020100140CFD_g, Traes_5DS_19FC85E95, Traes_4AL_941C0E3EF, TRAES3BF047300060CFD_g, Traes_1DS_D2009AEB8, Traes_2BL_921BF570C, Traes_1AL_579194637, Traes_1BL_5C7C06485, Traes_7AS_F6548D955, Traes_5BS_A37A9B280, Traes_5DL_6841A51D8, Traes_3AL_FCC3EDB48, Traes_5BL_23B4F9132, EPlTAEG00000005898, Traes_7DL_BFD3AB7EA, Traes_3B_9026A429E, Traes_2DS_5DBB8CF73, Traes_1DL_D25A5C76E, Traes_2BL_649181D92, Traes_7AS_11F504340, Traes_4DS_C1AA363F7, Traes_5AL_D5A6761A8, Traes_6AS_89706D02C, Traes_5BS_EEA105E90,
Traes_4AL_9EAD22CAB, TRAES3BF093700110CFD_g, Traes_5BL_28C2A20D8, Traes_1DL_E61F08FB6, Traes_3B_17FDD3A49, Traes_5DS_19AE064C1, Traes_6DL_CF8556BD9, Traes_7DS_AFF59D9F1, Traes_1AS_037362571, EPlTAEG00000000734, Traes_1AL_9B36DB108, Traes_5AL_CC4FD30DA, Traes_2DL_6BD0572DF, Traes_1AS_A53D11A37, Traes_3AL_A08E063F0, Traes_6DS_A490DF33E, Traes_6AL_1CDD49ED5, TRAES3BF058900100CFD_g, Traes_4AL_6AAD7EED7, Traes_1BL_FDCE71D9E, Traes_2AS_1A307CE26, TRAES3BF090300130CFD_g, Traes_7BL_51D704A3D1, Traes_1BL_332C278BD, Traes_5AS_BAAE16161,
EPlTAEG00000004564, Traes_2DS_F8F056420, Traes_2AL_2AA7D7D92, Traes_5BL_AFDCCFB98, EPlTAEG00000001445, Traes_2AS_A087099AF, Traes_4DL_EDBA5F883, Traes_1BS_BEF75A847, Traes_1BL_D0090CAC4, Traes_7DS_A558EA678, Traes_7BS_BA1111780, Traes_5BS_963BC6D85, Traes_5BS_585ED2003, Traes_4BS_64FB912EE, Traes_2DS_2B76B0E68, Traes_1DL_626FA08461, EPlTAEG00000008308, Traes_1AS_5CF7ABA32, Traes_2BL_B53A9ED3B, Traes_6DS_BCE24BE99, Traes_7DL_A00C4C0C4, Traes_2BS_49E1AF0CC, Traes_4BS_180379032, Traes_4DS_F74D72DF1, Traes_7DL_ED84C65D4,
Traes_1DS_F5534777D, Traes_2BS_164153611, Traes_4AL_5AA5EBC03, Traes_1AL_8714A6D32, Traes_1DS_AB7FE9B10, Traes_4DS_D55C698F3, Traes_5DL_2D40AC463, Traes_4DL_325828141, Traes_2BL_C84DD0419, Traes_3AL_8038B4F5F, Traes_2BL_7090C887C, Traes_5DS_29E67A946, Traes_3DS_88D33FDF6, Traes_2DL_9F77931CE, Traes_7BL_59577D41B, Traes_1BS_0BBB8886D, Traes_5DL_A9EF7BDF8, Traes_4DL_FF5792B98, Traes_7BL_97526A990, Traes_4DS_CFC487CE5, EPlTAEG00000003781, EPlTAEG00000000549, Traes_2AL_351407EFF, EPlTAEG00000008759, Traes_4BL_C8BE4839F,
Traes_1AL_7C1F1853B, Traes_6BS_C53202201, EPlTAEG00000006316, Traes_3DS_A379914C4, Traes_5BL_39E24046D, Traes_4BL_92A21FF72, TRAES3BF009600010CFD_g, Traes_5BL_E71D06865, Traes_5BL_86A6A1185, EPlTAEG00000007105, EPlTAEG00000007745, Traes_6BS_940574472, Traes_7AS_CD9A26209, Traes_5DL_71389BFD4, Traes_6AL_A5FB7CFA5, Traes_2DS_65A89094D, Traes_7DL_9026A429E, Traes_5DL_160DE1CF7, TRAES3BF082800160CFD_g, Traes_6BS_DC3A58192, Traes_7BL_9EF41181D, Traes_5BS_1FBCF7ECE, Traes_1DS_46885331E, Traes_2BL_EDCA7BB08, Traes_4BS_11E8E046F,
Traes_5BL_EE791D419, Traes_2BL_9FEE99FDE, Traes_1AL_39F070C76, Traes_7AS_D19879FDA, Traes_1AL_A9FB6BF52, Traes_4BS_9EF72B0BA, Traes_5DL_F5419DF35, Traes_1AS_A9C7F5BED, Traes_2DS_9D474F976, Traes_5DS_7DCD92D81, Traes_2AL_30692AE33, Traes_5BL_4FED4BFA9, Traes_5BS_391D08F28, Traes_6DL_122F98776, Traes_7DS_65CD11ECA, Traes_2DS_1077D5E37, Traes_2AL_CD44E879E, Traes_1BL_C2A51AB80, Traes_2DL_330051E53, Traes_1AL_D51DB1D81, Traes_7BL_F5B6736D0, Traes_5DL_D33B187A6, Traes_3AL_D50C1D6C6, Traes_6DS_11950724B, Traes_4DS_12904203A,
Traes_1BS_D647E23C6, Traes_4AL_193A5756A, Traes_4DL_BF07113EE, Traes_5DS_3598FA4AA, Traes_7BL_DA7413B04, TRAES3BF274200030CFD_g, Traes_2DL_5F686B67C, Traes_4AS_B1A3B4662, Traes_4AS_7C350C88F, Traes_6DL_BEDFBC80F, Traes_3AS_7D865E042, Traes_1DS_C0811BB2B, Traes_6DL_EAE6E3AC1, Traes_6AL_846840F02, TRAES3BF113200080CFD_g, Traes_4AS_5CA4F5234, Traes_2DL_E3E6A2E77, TRAES3BF008500080CFD_g, Traes_2DS_6010EDA03, Traes_1AS_2787B96B5, Traes_4AL_C318D617D, Traes_2BL_2B45081D4, Traes_6AL_A582048EF, Traes_5DS_D83DEA9B0, TRAES3BF042100130CFD_g,
Traes_1DL_68CDC421E, Traes_7BL_8B3B8967D, Traes_2BL_3C3824787, TRAES3BF018400070CFD_g, Traes_6DL_D12A6B069, Traes_3AS_7D9D9AC60, Traes_5BL_A37E30ED0, Traes_5BL_97DA1489C, Traes_2BL_583D73025, Traes_4AS_F6BB3D877, EPlTAEG00000002542, Traes_6DL_8C5C24A39, Traes_3DS_7BE458A8F, Traes_2BL_F0FF68A4F, Traes_2BS_965A35A11, Traes_6BS_34ACC353F, TRAES3BF134100010CFD_g, EPlTAEG00000003120, Traes_7DL_F4DA4EB03, Traes_4AS_BE972A266, Traes_7DL_1ED9D8F3C, Traes_4DL_2BEF10792, Traes_2BL_F17D2AE55, Traes_2AS_1569FE9F11, Traes_2BS_ABD0F92B0,
Traes_4DL_9DB76B434, Traes_2DL_2924C6399, Traes_2AS_2AB795B42, Traes_2AS_E70676FAD, Traes_5DS_7B94A1155, Traes_3AS_FC845A18D, Traes_7AS_73E4E6775, Traes_5BL_54287EF3D1, Traes_2DL_36D8ACEF5, Traes_5BS_642EB7042, EPlTAEG00000005127, Traes_6BS_AC208C8AA, Traes_7DL_130C5A8DC, Traes_2AS_51CD053F0, EPlTAEG00000002056, Traes_4BL_2D34597CF, Traes_4DS_6209B0B03, Traes_5BL_FB5052CEC, EPlTAEG00000008132, Traes_5BS_E4B3B63B2, Traes_4BL_E2CC8592F, Traes_1AS_4025A300E, Traes_4BS_163E4BC8C, EPlTAEG00000004934, TRAES3BF035900170CFD_g,
Traes_4DL_CA11AD96B, Traes_7DL_BC8BA3B78, Traes_1BS_F0520EC18, Traes_6BS_86E72D049, Traes_6AS_E2D749DA7, Traes_5BL_D38C81E4C, Traes_5DS_8C4EC71C0, Traes_4DL_3DD859576, Traes_7DL_48784A0AF, Traes_1BL_A7ACBE825, EPlTAEG00000005520, Traes_1BL_6DCCDFA8F, Traes_7DL_7803A2E53, TRAES3BF074300030CFD_g, EPlTAEG00000002559, Traes_3DL_1652E03C0, TRAES3BF096400010CFD_g, Traes_2AL_4264EC788, Traes_1BL_87F23E125, TRAES3BF035600010CFD_g, Traes_7DL_C89614A4D, Traes_1DS_9572A5433, EPlTAEG00000004077, TRAES3BF152800010CFD_g, TRAES3BF068500160CFD_g,
Traes_1DS_D462D6282, EPlTAEG00000002303, Traes_1DS_AEA3EFCDB, Traes_2BL_527BCC19A1, TRAES3BF044200230CFD_g, Traes_7AS_FCA03D0CB, Traes_4BS_EF67F6008, Traes_3AS_BCF1DC642, Traes_7DS_91CCCF6DB1, Traes_5BL_F234544EF, Traes_7BL_8095B66EC, Traes_5BL_67F01B7FA, EPlTAEG00000004931, Traes_1AL_70FECD929, Traes_1BL_D2300DD19, Traes_4AL_464720845, Traes_5DL_86CE45262, Traes_7DL_28611AD8D, Traes_7DL_2D8356B05, Traes_2AS_82EA1C8C3, Traes_4DL_4E03BAD65, Traes_2DL_84143EBB3, Traes_3AL_B21FE056C, Traes_2BS_938EEC14D, Traes_4AS_FFF42DB17,
Traes_2AS_03ED0D137, Traes_4DL_A43826645, Traes_5DL_6CFCF395E, Traes_2BS_765115A79, Traes_6DS_D6D3D09A0, Traes_1AL_4C3A67755, TRAES3BF032500060CFD_g, Traes_6AS_A3A4E4DFC, Traes_1BL_B0086268D, Traes_7DL_CAF83263E, Traes_5DS_D7146A168, Traes_6DL_4F7ACC01F, Traes_4BL_A42FA833B, Traes_4DS_4545B3EA8, TRAES3BF152500010CFD_g, EPlTAEG00000006559, Traes_7BL_722D2FCC5, Traes_1BS_4CE54FDB0, Traes_2AL_4348C5676, Traes_5BS_940DB64ED, Traes_3AL_E8A5CAA94, TRAES3BF139200010CFD_g, Traes_1BL_3ED987ED6, Traes_2AL_B4F8BF9CD, Traes_7DS_2452C1E32,
Traes_6AS_90FCD389C, Traes_4DS_93484E0D0, Traes_5AS_7947878B2, Traes_7DS_76733376B, Traes_1BS_324029B4E, Traes_1AS_60E39D0AE, Traes_2BL_5D5DCD68E, Traes_6BL_919376994, TRAES3BF037300170CFD_g, EPlTAEG00000005887, Traes_7BL_530E9D756, Traes_6DS_A8909D8E0, Traes_4AL_873E4F2F7, Traes_2DL_63EFB2351, Traes_1AS_9716EE0D3, Traes_5AL_1A1525551, Traes_5DL_DA19E2C89, Traes_5BL_BA3BEBC80, Traes_2BL_748690D73, Traes_1BL_8925B27BC, Traes_3DS_E8BFC7F7D, Traes_6BL_EF6879B03, Traes_1BL_519D11755, Traes_1AL_82BC561B6, TRAES3BF279900050CFD_g,
EPlTAEG00000002568, Traes_5DL_5B0D1B92A, Traes_4BL_2909317CC, Traes_6DL_993689270, Traes_1DL_E7A1C889A, Traes_6AL_9A9C9D232, Traes_1AL_F6DDFA1BD, TRAES3BF043700090CFD_g, Traes_2BS_FC7817CD5, Traes_2BL_5BBCBA531, Traes_2BL_CA9AD042B, Traes_6DS_FD90D1145, EPlTAEG00000003225, Traes_2BL_23C3B6BB7, Traes_7DL_C54D10538, Traes_2AS_637D8F256, TRAES3BF067800090CFD_g, Traes_2BL_D14B887FC, TRAES3BF012400030CFD_g, Traes_7DS_022563CD0, Traes_3AS_0296BFC0A, Traes_7DS_8B7C02BBC, Traes_4DL_5DE8AC918, Traes_2AL_E8B5EE02B, Traes_2DS_7290B1488,
Traes_1AL_C9A9FA2AB, Traes_5DS_90C6C5521, TRAES3BF110600010CFD_g, TRAES3BF270400010CFD_g, Traes_4DS_03983ABEE, Traes_2DL_D13018A01, Traes_1BL_730B77AAC, TRAES3BF063300030CFD_g, Traes_1BS_6B1296240, Traes_5BL_A6B94E89A1, EPlTAEG00000004765, Traes_2BS_8DCAE9C0A, Traes_4AS_9CDA229D8, Traes_2BL_CEE2769EF, Traes_3AS_E18820916, Traes_5DL_3E0A9EAF5, Traes_5DL_B23075AF1, Traes_3B_90F2B79E9, Traes_1DS_365934D34, Traes_5BL_06A4E0B2C, Traes_6AS_DE46854EE, Traes_3DL_CDCA99727, EPlTAEG00000002758, Traes_6AS_083DAD616, Traes_7DS_327FBC2CA,
Traes_4BL_7EBF7B708, Traes_2AL_9EEAEBACF, Traes_7BS_F209296D4, Traes_2AS_174193654, TRAES3BF024600080CFD_g, Traes_1AS_25789107B, Traes_2BS_6015BC7C6, Traes_7DL_B228E9EA8, Traes_5BL_010EF5CB7, Traes_2DS_3C9BB1430, Traes_6AS_3470A0E8E, Traes_2BL_4A2A0F3A2, Traes_1AL_EB5141D4C, Traes_5AS_D9981FDDF, Traes_1BL_34A2B91B8, Traes_4AL_C9E141215, Traes_2BS_E7B6E117A, Traes_6AL_78DDE990E, Traes_1AS_E700FE9D9, Traes_2BL_498511FC1, Traes_6AL_93528EEAB, Traes_4AL_B7076F544, Traes_7AL_12B79D25B, Traes_5AS_BB3705FD3, Traes_1AS_6B3093CAC,
Traes_3B_987C3D183, Traes_2DS_20F748657, Traes_5DS_0188CB5B2, TRAES3BF026200080CFD_g, Traes_1BL_D4C3EE5DD, Traes_1AS_9B0AFF865, TRAES3BF077700030CFD_g, Traes_4DS_FBE061CDD, Traes_6DL_A620357BE, Traes_4BL_65A89094D, Traes_4AL_76D45DCBD, Traes_4AL_3D6935A98, Traes_2BL_DCEF0E679, EPlTAEG00000005525, Traes_7AL_FBA8CF2DA, Traes_6BL_6F3D757B2, Traes_4DL_8C5C9A2DC, Traes_7AS_5A2B92F17, Traes_7AS_EE36B78281, Traes_4AL_A02408BC8, Traes_7DS_1E7BBCDCF, Traes_5DL_FE7EBCF81, Traes_4DL_2CA831869, Traes_2BS_8E58AB42A, Traes_7AS_102D16639,
Traes_4AS_6285AE7F6, Traes_3AL_7F2B43187, Traes_7AL_C7309C322, TRAES3BF062500050CFD_g, Traes_7AS_ADA694FCE, EPlTAEG00000005179, TRAES3BF062500070CFD_g, Traes_4AS_986660F27, TRAES3BF073600090CFD_g, Traes_5BS_263D46511, Traes_6BS_B1DDEA8D7, Traes_4DS_CB84FE42B, Traes_5BL_4E18D2CA5, Traes_5DS_D57971ADE, TRAES3BF026000060CFD_g, Traes_3DS_2D4710D75, Traes_3B_EDBC48120, Traes_1AL_A02E2798D, Traes_7DL_3E3E581DC, Traes_5BL_9C1504362, Traes_2DL_9D8F38A1A, EPlTAEG00000003679, TRAES3BF115000230CFD_g, TRAES3BF007300580CFD_g, Traes_5BS_4B7CBAE3F,
Traes_5BL_9610E4F60, Traes_5DL_2D873A5C1, Traes_6AL_CFC7B61F3, Traes_6DS_B9370DB9A, Traes_4DL_135F552FB, Traes_6DL_3F02A22E2, Traes_3DS_F959CA2D7, TRAES3BF035200050CFD_g, Traes_5DS_DFFC6BA30, Traes_5DL_A5A32C538, Traes_7BS_BBAAFD6EB, Traes_1BL_83161EB68, Traes_7AS_D4F03387A, Traes_4AL_482DD0464, Traes_2BS_014908F53, Traes_5BS_FAE4E3F3E, Traes_5DL_0F002552F, EPlTAEG00000002078, Traes_7DS_32DFD8F61, Traes_6AS_1C4D1DAAD, Traes_5DL_7738A243C, Traes_2AS_A2393F908, Traes_4BL_6C0BB25D1, Traes_5DL_AE0397B8F, Traes_1AL_B64E75138,
Traes_4DL_D84567626, Traes_4DL_88ABAD6C0, Traes_6DS_F23A0A25E, Traes_6DS_F765D4B5E, Traes_2BL_EEB8BBB6B, Traes_5BL_EF68B9D80, Traes_5BL_90FA336C8, Traes_5DL_459051A69, Traes_4AL_3C7432A1E, Traes_2AL_40505963B, Traes_6DS_F65A5FD04, Traes_4DL_8E52A4172, Traes_3B_2B7B665A9, Traes_7BL_7C90B7B93, Traes_1AL_BB4298457, Traes_1AL_B68AA4C68, Traes_5DL_2ADCB64B3, Traes_5DS_C25649D7D, TRAES3BF118400060CFD_g, Traes_6BS_6F8B79003, Traes_3AS_D9E1E4F70, Traes_1AL_014F29DA6, TRAES3BF024700380CFD_g, Traes_2BL_7B501C41D1, TRAES3BF038000040CFD_g,
Traes_2BS_E70DEEEF7, Traes_5DL_1868E2A6C, Traes_6DL_F5534777D, TRAES3BF279000080CFD_g, Traes_3AL_0EB3BCF7C, Traes_4DS_DD1C9A30F, Traes_7DS_CAB1BF6AC, TRAES3BF057600040CFD_g, Traes_2DS_D0075B3DA, Traes_3AS_CAA7B7A04, Traes_1DL_B1E91D9D3, Traes_1BS_03C331F79, Traes_7DL_5B940CE74, Traes_4AL_F5534777D, Traes_6AL_4445F492E, Traes_7DS_8908B158C, Traes_5AL_F81165918, Traes_3AL_D6ADA4D15, Traes_2BS_E08ABDB19, TRAES3BF091400360CFD_g, Traes_5DL_5DA6E1A09, Traes_1AL_AE0660A78, Traes_2BS_AD696A7EF, Traes_1AL_F7D2C31DB, Traes_5BS_88AF62B60,
Traes_6BS_AA1E9D2FB, Traes_5DL_DFB68E9AA, Traes_2DL_6CD064E13, Traes_4AS_FACA1EB6C, Traes_3DS_4CECF691D, Traes_6AL_9DCC5928A1, Traes_6BS_6ED53953A, Traes_4AL_43C067DBB, Traes_2DL_2FDA7A3FB, Traes_2AL_394DE4161, Traes_5DS_D9B8877D3, TRAES3BF047300040CFD_g, Traes_2BS_D5CBDB1E8, TRAES3BF003100090CFD_g, Traes_4AL_1724A8A27, Traes_5DL_034FFFB0B, Traes_2AS_D174E2DAE, Traes_1BS_7D4148ED1, Traes_7BS_803489ECB, Traes_1AL_DEB909C21, Traes_7AL_0123136B8, Traes_4BL_596FE9C04, Traes_4AL_DDFD0B441, Traes_2BL_F130ED628, Traes_7AL_E22C75A0B,
Traes_4BL_1F024A570, Traes_2BL_BE8F55AD8, TRAES3BF080100170CFD_g, Traes_2AS_F22DB1C69, Traes_1DL_1AEFC9365, Traes_2AS_3B6EDACAD, TRAES3BF050800260CFD_g, Traes_7BL_7C0A6AB48, Traes_4BS_E0FC47132, Traes_2BL_0E54FF0FE, Traes_4AL_6770A8F27, Traes_3B_D2061B6BE, Traes_6BL_FDC8BDE8A, Traes_4AL_A06C77AF6, Traes_2DL_D2D68FAFC, Traes_5DL_1D11F7E68, Traes_5BL_B1F704307, Traes_4BL_FAEE40C4A, Traes_1AS_35A454B00, Traes_7AL_1A107CA07, Traes_6AL_B514E9E20, TRAES3BF091600180CFD_g, TRAES3BF076300040CFD_g, EPlTAEG00000004070, Traes_7DS_AACE72A4B,
TRAES3BF110400020CFD_g, Traes_1DS_BDACE1560, EPlTAEG00000009556, Traes_7DS_8561F9C76, TRAES3BF032000080CFD_g, TRAES3BF062300020CFD_g, Traes_1DS_BBE2CD521, Traes_2AL_4572BEF15, Traes_2AL_7DEC7CADF1, TRAES3BF002700070CFD_g, Traes_7AS_9026A429E, EPlTAEG00000008965, Traes_6AL_9FF64B7F1, Traes_2DS_9C87F609A, Traes_7AS_D0075B3DA1, Traes_6AL_A20E152B6, Traes_1DS_A20A4E400, Traes_1AL_C18C8483E, EPlTAEG00000010062, Traes_6AL_7D7521D49, TRAES3BF098800040CFD_g, Traes_7DL_148DF93C5, Traes_2DS_AFE5727A7, Traes_7DS_730EED156, Traes_3AL_66E3B2DBE,
Traes_6AS_250963105, Traes_1DS_2E66D8723, Traes_1AL_D1D0C2774, Traes_5AS_FCC095FF1, Traes_7DL_E9231DFA4, Traes_2DL_037522CF1, Traes_2BL_336B91201, Traes_4AS_8290F548F, Traes_4AL_7DCBCAF88, Traes_6DL_53C8D0FAA, Traes_5BL_250964A9C, Traes_6DL_74A1793E2, TRAES3BF048200010CFD_g, Traes_2DS_A70A40F38, Traes_4DS_77170C64A, Traes_3B_3079409B6, TRAES3BF036500020CFD_g, Traes_4DS_339CBEA25, TRAES3BF006600030CFD_g, TRAES3BF049000020CFD_g, TRAES3BF034700030CFD_g, Traes_7BS_6DFE37F47, Traes_7DL_3D7E91E2B, Traes_7BL_4062FFB27, Traes_4BL_63A51AC26,
Traes_4BL_3EA2CD6B0, Traes_7DL_9D93324B5, Traes_5AS_877910973, Traes_2DS_57FEA8C69, Traes_5BS_71EF31B37, Traes_7BL_2207A7AE8, Traes_3B_62A713E5F, Traes_5BL_4C91C9D79, TRAES3BF035500050CFD_g, Traes_1BL_72B62E498, Traes_5DL_E46E40278, Traes_7AS_9EA289C71, Traes_2DL_81E326F1A, Traes_2BL_CBDFC4AC1, Traes_4BL_111461502, Traes_6AL_9B7298275, TRAES3BF032400130CFD_TG, Traes_5AL_288FEC909, Traes_4BS_B450D4FEA, Traes_5BS_4179BB1C5, Traes_4DS_CFAB051C4, Traes_6DL_4BE3D1556, Traes_3B_CBED2F0C1, Traes_3B_59F3A656E, Traes_4AS_57A0BC13C,
Traes_4DL_9EBDBB772, Traes_2AL_0EB34993E, Traes_6DS_5D692576D, Traes_2BS_ECC74F149, Traes_1DS_71F97A9CF, Traes_3DS_BB1554F30, Traes_6AL_20522C017, Traes_5AL_1DAA9519F, Traes_6AL_55386E4BB, Traes_5BL_14A0EF2AA, Traes_3AS_B84C224B4, EPlTAEG00000003652, TRAES3BF065400230CFD_g, Traes_5DL_BF5D1D24B, Traes_1AL_A4A3A0A19, TRAES3BF074900020CFD_g, Traes_6DL_6551C3F52, Traes_2DL_402E2E64A, Traes_7DS_7D2A0C9D4, EPlTAEG00000007656, Traes_6DS_4CE89EE07, TRAES3BF041800050CFD_g, TRAES3BF053500140CFD_g, Traes_3AS_533E73A53, TRAES3BF032300010CFD_g,
Traes_1AL_F32957C4C, Traes_6AL_AA4DC0068, Traes_2BL_68622D93C, Traes_1AL_BA0213DE3, Traes_1BL_7BB61786E, Traes_6AS_CBD8DD047, Traes_2DL_F876C4D0E, Traes_6AS_354D660A2, Traes_4AL_D9FFAAA1A, Traes_1DL_252EE11A7, EPlTAEG00000010012, Traes_2BS_860C0BE40, TRAES3BF050800070CFD_g, Traes_4BS_5DF3956B1, Traes_2BS_4BB87084F, Traes_4AS_97993EA61, Traes_4DL_874B7B04D, Traes_2DL_756D1F4ED, TRAES3BF086800010CFD_g, Traes_4BL_C05C666BC, Traes_7DL_B446D4CC6, Traes_2BS_6B6C8A542, TRAES3BF047400010CFD_g, Traes_7DL_2F4DFCBA1, Traes_7AS_D1F07CD6B
